Myo-inositol degradation into acetyl-CoA in Priestia koreensis

Class: Polyol metabolism. Proteins placed by automatic annotation (unreviewed entries).

Sub-pathway: acetyl-CoA from myo-inositol
Step 7 of 7: methylmalonate-semialdehyde dehydrogenase (CoA acylating) (EC 1.2.1.27). Genes: iolA (AMD01_14885, A0A0M0KYX9)
  2-methyl-3-oxopropanoate + NAD(+) + CoA + H2O = propanoyl-CoA + hydrogencarbonate + NADH + H(+) [RHEA:20804]
  3-oxopropanoate + NAD(+) + CoA + H2O = hydrogencarbonate + acetyl-CoA + NADH + H(+) [RHEA:76615]
